# Fructose and mannose metabolism - Leuresthes tenuis (California grunion)
KEGG pathway ltu00051
Organism: Leuresthes tenuis (California grunion) (Eukaryotes > Animals > Fishes > other Teleostei)
The steps and any description are KEGG's general ones. This genome's genes are matched to them by orthology.
Only part of this genome's gene assignments is listed here.
Class: Metabolism > Carbohydrate metabolism

## GDP-L-Fuc biosynthesis, GDP-Man => GDP-L-Fuc (module M01016, complete in this genome)
(1) GDP-mannose => GDP-4-dehydro-6-deoxy-D-mannose. GDP-mannose <=> GDP-4-dehydro-6-deoxy-D-mannose + H2O (R00888, EC 4.2.1.47). Catalysed by GDPmannose 4,6-dehydratase: gmds (140311528).
(2) GDP-4-dehydro-6-deoxy-D-mannose => GDP-L-fucose. GDP-L-fucose + NADP+ <=> GDP-4-dehydro-6-deoxy-D-mannose + NADPH + H+ (R05692, EC 1.1.1.271). Catalysed by GDP-L-fucose synthase: 140311520.

## Further reactions
* D-Mannose 6-phosphate <=> D-Mannose 1-phosphate (R01818, EC 5.4.2.8). Catalysed by phosphomannomutase: 140273491, pmm2 (140305277).
* D-Fructose 6-phosphate => D-Fructose 1,6-bisphosphate. ATP + D-Fructose 6-phosphate <=> ADP + D-Fructose 1,6-bisphosphate (R00756, EC 2.7.1.11). Catalysed by 6-phosphofructokinase 1: 140268409, 140272002, pfkpa (140284721), pfkmb (140303521), pfkla (140319516).
* D-Fructose 1,6-bisphosphate <=> D-Glyceraldehyde 3-phosphate. D-Fructose 1,6-bisphosphate <=> Glycerone phosphate + D-Glyceraldehyde 3-phosphate (R01068, EC 4.1.2.13). Catalysed by fructose-bisphosphate aldolase, class I: aldoab (140278141), aldocb (140279162), aldoca (140314146), aldob (140318123).
* D-Glyceraldehyde 3-phosphate <=> Glycerone phosphate (R01015, EC 5.3.1.1). Catalysed by triosephosphate isomerase (TIM): tpi1a (140274873), 140316250.
* beta-D-Fructose 2,6-bisphosphate => D-Fructose 6-phosphate. beta-D-Fructose 2,6-bisphosphate + H2O <=> D-Fructose 6-phosphate + Orthophosphate (R00763, EC 3.1.3.46). Catalysed by 6-phosphofructo-2-kinase / fructose-2,6-biphosphatase 3: pfkfb3 (140282979); fructose-2,6-bisphosphatase: tigarb (140283054), tigara (140306558); 6-phosphofructo-2-kinase / fructose-2,6-biphosphatase 2: 140272245, pfkfb2b (140303045).
* D-Fructose 1-phosphate <=> Glycerone phosphate + D-Glyceraldehyde (R02568, EC 4.1.2.13). Catalysed by fructose-bisphosphate aldolase, class I: aldoab, aldocb, aldoca, aldob.
* D-Glyceraldehyde => D-Glyceraldehyde 3-phosphate. ATP + D-Glyceraldehyde <=> ADP + D-Glyceraldehyde 3-phosphate (R01059, EC 2.7.1.28). Catalysed by triose/dihydroxyacetone kinase / FAD-AMP lyase (cyclizing): tkfc (140282058).
* beta-D-Fructose 2,6-bisphosphate => beta-D-Fructose 6-phosphate. beta-D-Fructose 2,6-bisphosphate + H2O <=> beta-D-Fructose 6-phosphate + Orthophosphate (R02731, EC 3.1.3.46). Catalysed by 6-phosphofructo-2-kinase / fructose-2,6-biphosphatase 3: pfkfb3; fructose-2,6-bisphosphatase: tigarb, tigara.
* D-Sorbitol <=> alpha-D-Glucose. D-Sorbitol + NADP+ <=> alpha-D-Glucose + NADPH + H+ (R01787, EC 1.1.1.21). Catalysed by aldehyde reductase: 140283121.
* L-Fucose 1-phosphate <=> GDP-L-fucose. GTP + L-Fucose 1-phosphate <=> Diphosphate + GDP-L-fucose (R01951, EC 2.7.7.30). Catalysed by fucose-1-phosphate guanylyltransferase: fpgt (140312022).

## Modules complete in this genome
* GDP-L-Fuc biosynthesis, GDP-Man => GDP-L-Fuc (M01016)
* GDP-Man biosynthesis, Man => GDP-Man (M01015)
* GDP-Man biosynthesis, Fru-6P => GDP-Man (M01000)
